LPS core biosynthesis in Clavibacter phaseoli

Class: Bacterial outer membrane biogenesis. Proteins placed by automatic annotation (unreviewed entries).

Member: D-glycero-beta-D-manno-heptose 1-phosphate adenylyltransferase (EC 2.7.7.70). Genes: rfaE2 (ITJ42_10075, A0A8I0SKR6)
  D-glycero-beta-D-manno-heptose 1-phosphate + ATP + H(+) = ADP-D-glycero-beta-D-manno-heptose + diphosphate [RHEA:27465]
